Organism: Aspergillus fumigatus Af293. Proteins placed by automatic annotation (unreviewed entries).

Member: glutamate synthase (NADH) (EC 1.4.1.14). Genes: AFUA_1G07380 (Q4WJ35)
  2 L-glutamate + NAD(+) = L-glutamine + 2-oxoglutarate + NADH + H(+) [RHEA:13753]

Pathway: nitrogen metabolism (energy metabolism) in Aspergillus fumigatus Af293.
